One subsystem of EMBL GEMs Cellulomonas carbonis T26, a genome-scale metabolic model of Cellulomonas carbonis T26: 103 reactions and 65 genes.
The model file names no subsystems; reactions are grouped by the subsystem or pathway that their identifiers have in BiGG, VMH, KEGG or MetaCyc, so a group may be only a fragment of its pathway.

- 2',3'-Cyclic UMP + H2O -> 3'-UMP + H+ in the periplasm. 2',3'-cyclic-nucleotide phosphodiesterase (UMP) (periplasm) (EC 3.1.4.16), encoded by WP_043608435.1.
- 3'-UMP + H2O -> Phosphate + Uridine in the periplasm. 3'-nucleotidase (UMP) (periplasm) (EC 3.1.3.6), encoded by WP_043608435.1.
- 2',3'-Cyclic CMP + H2O -> 3'-cmp + H+ in the periplasm. 2',3'-cyclic-nucleotide phosphodiesterase (CMP) (periplasm) (EC 3.1.4.16), encoded by WP_043608435.1.
- 3'-cmp + H2O -> Cytidine + Phosphate in the periplasm. 3'-nucleotidase (CMP) (periplasm) (EC 3.1.3.6), encoded by WP_043608435.1.
- 2',3'-Cyclic AMP + H2O -> 3'-AMP + H+ in the periplasm. 2',3'-cyclic-nucleotide phosphodiesterase (AMP) (periplasm) (EC 3.1.4.16), encoded by WP_043608435.1.
- 3'-AMP + H2O -> Adenosine + Phosphate in the periplasm. 3'-nucleotidase (AMP) (periplasm) (EC 3.1.3.6), encoded by WP_043608435.1.
- 2',3'-Cyclic GMP + H2O -> 3'-GMP + H+ in the periplasm. 2',3'-cyclic-nucleotide phosphodiesterase (GMP) (periplasm) (EC 3.1.4.16), encoded by WP_043608435.1.
- 3'-GMP + H2O -> Guanosine + Phosphate in the periplasm. 3'-nucleotidase (GMP) (periplasm) (EC 3.1.3.6), encoded by WP_043608435.1.
- AMP + ATP <-> 2 ADP in the cytosol. Adenylate kinase (EC 2.7.4.3), encoded by WP_043605493.1.
- AMP + GTP <-> ADP + GDP in the cytosol. Adentylate kinase (GTP) (EC 2.7.4.4), encoded by WP_043605493.1.
- ATP -> CAMP + Diphosphate in the cytosol. Adenylate cyclase (EC 4.6.1.1), encoded by WP_043602775.1 or WP_052426137.1 or WP_081978615.1.
- CAMP + H2O -> AMP + H+ in the cytosol. 3',5'-cyclic-nucleotide phosphodiesterase (EC 3.1.4.53), encoded by WP_052426477.1.
- ADPribose + H2O -> AMP + 2 H+ + Alpha-D-Ribose 5-phosphate in the cytosol. ADPribose diphosphatase (EC 3.6.1.13), encoded by WP_043602960.1 or WP_043603282.1 or WP_043604399.1 or WP_043608015.1.
- 2 ATP + H+ -> P1,P4-Bis(5'-adenosyl) tetraphosphate + Diphosphate in the cytosol. Ap4A synthetase (EC 2.7.7), encoded by WP_081978664.1.
- P1,P4-Bis(5'-adenosyl) tetraphosphate + H2O -> 2 ADP + 2 H+ in the cytosol. Ap4A hydrolase (EC 3.6.1.41), no gene assigned.
- ATP + H+ + H2O -> ITP + Ammonium in the cytosol. ATP amine hydrolysis (spontaneous) (EC 3.5.4.18), spontaneous (no gene).
- AMP + ITP <-> ADP + IDP in the cytosol. Adentylate kinase (ITP), encoded by WP_043605493.1.
- H2O + ITP -> H+ + IDP + Phosphate in the cytosol. Nucleoside-triphosphatase (ITP) (EC 3.6.1.5), encoded by WP_043608106.1.
- H2O + ITP -> H+ + IMP + Diphosphate in the cytosol. Nucleoside triphosphate pyrophosphorylase (itp) (EC 3.6.1.8), encoded by WP_043606779.1.
- H2O + IMP -> Inosine + Phosphate in the cytosol. 5'-nucleotidase (IMP) (EC 3.1.3.5), encoded by WP_043608802.1.
- Inosine + Phosphate <-> Hypoxanthine + Alpha-D-Ribose 1-phosphate in the cytosol. Purine-nucleoside phosphorylase (Inosine) (EC 2.4.2.15), encoded by WP_043606859.1 or WP_043608076.1.
- Hypoxanthine + 5-Phospho-alpha-D-ribose 1-diphosphate -> IMP + Diphosphate in the cytosol. Hypoxanthine phosphoribosyltransferase (Hypoxanthine) (EC 2.4.2.8), encoded by WP_043610163.1.
- Deoxyinosine + Phosphate <-> 2-Deoxy-D-ribose 1-phosphate + Hypoxanthine in the cytosol. Purine-nucleoside phosphorylase (Deoxyinosine) (EC 2.4.2.4), encoded by WP_043606859.1 or WP_043608076.1.
- Deoxyuridine + Phosphate <-> 2-Deoxy-D-ribose 1-phosphate + Uracil in the cytosol. Deoxyuridine phosphorylase (EC 2.4.2.4), encoded by WP_043606859.1.
- Deoxyadenosine + Phosphate <-> 2-Deoxy-D-ribose 1-phosphate + Adenine in the cytosol. Purine-nucleoside phosphorylase (Deoxyadenosine) (EC 2.4.2.1), encoded by WP_043606859.1 or WP_043608076.1.
- Deoxyguanosine + Phosphate <-> 2-Deoxy-D-ribose 1-phosphate + Guanine in the cytosol. Purine-nucleoside phosphorylase (Deoxyguanosine) (EC 2.4.2.4), encoded by WP_043606859.1 or WP_043608076.1.
- Phosphate + Thymidine <-> 2-Deoxy-D-ribose 1-phosphate + Thymine in the cytosol. Thymidine phosphorylase (EC 2.4.2.4), encoded by WP_043609616.1.
- Guanine + H+ + H2O -> Ammonium + Xanthine in the cytosol. Guanine deaminase (EC 3.5.4.3), encoded by WP_043604102.1 or WP_081978891.1.
- Phosphate + Xanthosine <-> Alpha-D-Ribose 1-phosphate + Xanthine in the cytosol. Purine-nucleoside phosphorylase (Xanthosine) (EC 2.4.2.1), encoded by WP_043606859.1 or WP_043608076.1.
- Adenosine + Phosphate <-> Adenine + Alpha-D-Ribose 1-phosphate in the cytosol. Purine-nucleoside phosphorylase (Adenosine) (EC 2.4.2.1), encoded by WP_043606859.1 or WP_043608076.1.
- Adenine + 5-Phospho-alpha-D-ribose 1-diphosphate -> AMP + Diphosphate in the cytosol. Adenine phosphoribosyltransferase (EC 2.4.2.8), encoded by WP_043602457.1.
- Guanosine + Phosphate <-> Guanine + Alpha-D-Ribose 1-phosphate in the cytosol. Purine-nucleoside phosphorylase (Guanosine) (EC 2.4.2.15), encoded by WP_043606859.1 or WP_043608076.1.
- Guanine + 5-Phospho-alpha-D-ribose 1-diphosphate -> GMP + Diphosphate in the cytosol. Guanine phosphoribosyltransferase (EC 2.4.2.8), encoded by WP_043602457.1 or WP_043610163.1.
- ATP + GMP <-> ADP + GDP in the cytosol. Guanylate kinase (GMP:ATP) (EC 2.7.4.8), encoded by WP_052426561.1.
- GMP + H2O -> Guanosine + Phosphate in the cytosol. 5'-nucleotidase (GMP) (EC 3.1.3.5), encoded by WP_043608435.1 or WP_043608802.1.
- 5-Phospho-alpha-D-ribose 1-diphosphate + Uracil -> Diphosphate + UMP in the cytosol. Uracil phosphoribosyltransferase (EC 2.4.2.9), encoded by WP_043606708.1 or WP_043609103.1.
- H2O + UMP -> Phosphate + Uridine in the cytosol. 5'-nucleotidase (UMP) (EC 3.1.3.5), encoded by WP_043607548.1 or WP_043608435.1 or WP_043608802.1.
- ATP + Uridine -> ADP + H+ + UMP in the cytosol. Uridine kinase  ATPUridine (EC 2.7.1.48), encoded by WP_052426344.1.
- ATP + UMP <-> ADP + UDP in the cytosol. UMP kinase (EC 2.7.4.4), encoded by WP_043610021.1 or WP_052426086.1.
- GTP + Uridine -> GDP + H+ + UMP in the cytosol. Uridine kinase (GTP:Uridine) (EC 2.7.1.48), encoded by WP_052426344.1.
- Cytosine + H+ + H2O -> Ammonium + Uracil in the cytosol. Cytosine deaminase (EC 3.5.4.1), encoded by WP_043606743.1.
- ATP + CMP <-> ADP + CDP in the cytosol. Cytidylate kinase (CMP) (EC 2.7.4.25), encoded by WP_043610021.1.
- ATP + CDP <-> ADP + CTP in the cytosol. Nucleoside-diphosphate kinase (ATP:CDP) (EC 2.7.4.6), encoded by WP_043603469.1.
- CTP + H2O -> CDP + H+ + Phosphate in the cytosol. Nucleoside-triphosphatase (CTP) (EC 3.6.1.5), encoded by WP_043608106.1.
- CDP + Reduced thioredoxin -> DCDP + H2O + Oxidized thioredoxin in the cytosol. Ribonucleoside-diphosphate reductase (CDP) (EC 1.17.4.1), encoded by WP_043602735.1 or WP_043606736.1 or WP_043608651.1 or (WP_043606704.1 and WP_081978732.1).
- ATP + DCMP <-> ADP + DCDP in the cytosol. Cytidylate kinase (dCMP) (EC 2.7.4.25), encoded by WP_043610021.1.
- ATP + DCDP <-> ADP + DCTP in the cytosol. Nucleoside-diphosphate kinase (ATP:dCDP) (EC 2.7.4.6), encoded by WP_043603469.1.
- DCTP + H+ + H2O -> DUTP + Ammonium in the cytosol. DCTP deaminase (EC 3.5.4.13), encoded by WP_043605890.1.
- DUTP + H2O -> DUMP + H+ + Diphosphate in the cytosol. DUTP diphosphatase (EC 3.6.1.23), encoded by WP_052425808.1.
- DUMP + H2O -> Deoxyuridine + Phosphate in the cytosol. 5'-nucleotidase (dUMP) (EC 3.1.3.89), encoded by WP_043607548.1 or WP_043608435.1 or WP_043608802.1.
- ATP + Deoxyuridine -> ADP + DUMP + H+ in the cytosol. Deoxyuridine kinase (ATP:Deoxyuridine) (EC 2.7.1.21), encoded by WP_043602425.1.
- ATP + DUMP <-> ADP + DUDP in the cytosol. Uridylate kinase (dUMP) (EC 2.7.4.9), encoded by WP_043607230.1.
- ATP + DUDP <-> ADP + DUTP in the cytosol. Nucleoside-diphosphate kinase (ATP:dUDP) (EC 2.7.4.6), encoded by WP_043603469.1.
- DCTP + H2O -> DCMP + H+ + Diphosphate in the cytosol. Nucleoside triphosphate pyrophosphorylase (dctp) (EC 3.6.1.65), encoded by WP_043604399.1 or WP_043604638.1 or WP_052426390.1.
- DCMP + H2O -> Deoxycytidine + Phosphate in the cytosol. 5'-nucleotidase (dCMP) (EC 3.1.3.89), encoded by WP_043608435.1 or WP_043608802.1.
- Deoxycytidine + H+ + H2O -> Deoxyuridine + Ammonium in the cytosol. Deoxycytidine deaminase (EC 3.5.4.5), no gene assigned.
- CTP + H2O -> CMP + H+ + Diphosphate in the cytosol. Nucleoside triphosphate pyrophosphorylase (ctp) (EC 3.6.1.8), encoded by WP_043604399.1 or WP_043604638.1 or WP_052426390.1.
- CTP + Reduced thioredoxin -> DCTP + H2O + Oxidized thioredoxin in the cytosol. Ribonucleoside triphosphate reductase  CTP (EC 1.17.4.2), encoded by WP_043602298.1 or WP_043606774.1.
- 2 GTP -> 2 Diphosphate + Cyclic diguanosine monophosphate in the cytosol. Diguanylate cyclase, encoded by WP_043602737.1 or WP_043605183.1 or WP_043606524.1 or WP_043609075.1 or WP_052426078.1 or WP_052426102.1 or WP_052426173.1 or WP_052426174.1 or WP_052426246.1 or WP_081978608.1 or WP_081978616.1 or WP_081978756.1 or WP_081978815.1.
- GTP + 2 H2O -> GMP + 2 H+ + 2 Phosphate in the cytosol. GTP diphosphohydrolase (EC 3.6.1.5), encoded by WP_081978427.1.
- GTP + H+ + H2O -> Ammonium + XTP in the cytosol. GTP amine hydrolysis (spontaneous), spontaneous (no gene).
- H2O + XTP -> H+ + Diphosphate + Xanthosine 5'-phosphate in the cytosol. Nucleoside triphosphate pyrophosphorylase (xtp) (EC 3.6.1.66), encoded by WP_043606779.1.
- H2O + Xanthosine 5'-phosphate -> Phosphate + Xanthosine in the cytosol. 5'-nucleotidase (XMP) (EC 3.1.3.5), encoded by WP_043608435.1 or WP_043608802.1.
- H2O + 5-Phosphoguanylyl(3->5)guanosine -> 2 GMP + H+ in the cytosol. Linear diguanylate phosphodiesterase, no gene assigned.
- ATP + GDP <-> ADP + GTP in the cytosol. Nucleoside-diphosphate kinase (ATP:GDP) (EC 2.7.4.6), encoded by WP_043603469.1.
- ATP + UDP <-> ADP + UTP in the cytosol. Nucleoside-diphosphate kinase (ATP:UDP) (EC 2.7.4.6), encoded by WP_043603469.1.
- H2O + UTP -> H+ + Diphosphate + UMP in the cytosol. Nucleoside triphosphate pyrophosphorylase (utp) (EC 3.6.1.8), encoded by WP_052426390.1.
- Reduced thioredoxin + UTP -> DUTP + H2O + Oxidized thioredoxin in the cytosol. Ribonucleoside triphosphate reductase  UTP (EC 1.17.4.2), encoded by WP_043602298.1 or WP_043606774.1.
- ATP + H+ + Nicotinate D-ribonucleotide <-> Deamino-NAD+ + Diphosphate in the cytosol. Nicotinate-nucleotide adenylyltransferase (EC 2.7.7.18), encoded by WP_043609348.1.
- H2O + UMP -> Phosphate + Uridine in the periplasm. 5'-nucleotidase (UMP) (EC 3.1.3.5), encoded by WP_081978460.1.
- CMP + H2O -> Cytidine + Phosphate in the cytosol. 5'-nucleotidase (CMP) (EC 3.1.3.91), encoded by WP_043608435.1 or WP_043608802.1.
- Cytidine + H+ + H2O -> Ammonium + Uridine in the cytosol. Cytidine deaminase (EC 3.5.4.5), encoded by WP_043609617.1.
- ATP + Cytidine -> ADP + CMP + H+ in the cytosol. ATP:cytidine 5'-phosphotransferase (EC 2.7.1.48), encoded by WP_052426344.1.
- Cytidine + GTP -> CMP + GDP + H+ in the cytosol. Cytidine kinase (GTP) (EC 2.7.1.48), encoded by WP_052426344.1.
- AMP + H2O -> Adenosine + Phosphate in the cytosol. 5'-nucleotidase (AMP) (EC 3.1.3.5), encoded by WP_043608435.1 or WP_043608802.1.
- Adenosine + H+ + H2O -> Inosine + Ammonium in the cytosol. Adenosine deaminase (EC 3.5.4.4), encoded by WP_043607864.1 or WP_043608070.1.
- GTP + H2O -> GDP + H+ + Phosphate in the cytosol. Nucleoside-triphosphatase (GTP) (EC 3.6.5.6), encoded by WP_043608106.1.
- GTP + H2O -> GMP + H+ + Diphosphate in the cytosol. Nucleoside triphosphate pyrophosphorylase (gtp) (EC 3.6.1.8), encoded by WP_043608761.1 or WP_052426390.1.
- ATP + H2O -> AMP + H+ + Diphosphate in the cytosol. Nucleoside triphosphate pyrophosphorylase (atp) (EC 3.6.1.8), encoded by WP_052426390.1.
- GTP + H2O -> Guanosine + Inorganic triphosphate in the cytosol. Nucleoside triphosphate tripolyhydrolase, encoded by WP_081978545.1.
- ADP + Reduced thioredoxin -> DADP + H2O + Oxidized thioredoxin in the cytosol. Ribonucleoside-diphosphate reductase (ADP) (EC 1.17.4.1), encoded by WP_043602735.1 or WP_043606736.1 or WP_043608651.1 or (WP_043606704.1 and WP_081978732.1).
- ATP + DAMP <-> ADP + DADP in the cytosol. Deoxyadenylate kinase (EC 2.7.4.3), encoded by WP_052426459.1.
- ATP + DADP <-> ADP + DATP in the cytosol. Nucleoside-diphosphate kinase (ATP:dADP) (EC 2.7.4.6), encoded by WP_043603469.1.
- DATP + H+ + H2O -> DITP + Ammonium in the cytosol. DATP amine hydrolysis (spontaneous), spontaneous (no gene).
- DITP + H2O -> DIMP + H+ + Diphosphate in the cytosol. Nucleoside triphosphate pyrophosphorylase (ditp) (EC 3.6.1.66), encoded by WP_043606779.1.
- DIMP + H2O -> Deoxyinosine + Phosphate in the cytosol. 5'-nucleotidase (dIMP), encoded by WP_043608802.1.
- DATP + H2O -> DAMP + H+ + Diphosphate in the cytosol. Nucleoside triphosphate pyrophosphorylase (datp) (EC 3.6.1.19), encoded by WP_052426390.1.
- DAMP + H2O -> Deoxyadenosine + Phosphate in the cytosol. 5'-nucleotidase (dAMP) (EC 3.1.3.89), encoded by WP_043608435.1 or WP_043608802.1.
- Deoxyadenosine + H+ + H2O -> Deoxyinosine + Ammonium in the cytosol. Deoxyadenosine deaminase (EC 3.5.4.4), encoded by WP_043607864.1.
- GDP + Reduced thioredoxin -> DGDP + H2O + Oxidized thioredoxin in the cytosol. Ribonucleoside-diphosphate reductase (GDP) (EC 1.17.4.1), encoded by WP_043602735.1 or WP_043606736.1 or WP_043608651.1 or (WP_043606704.1 and WP_081978732.1).
- ATP + DGMP <-> ADP + DGDP in the cytosol. Deoxyguanylate kinase (dGMP:ATP) (EC 2.7.4.8), encoded by WP_052426561.1.
- ATP + DGDP <-> ADP + DGTP in the cytosol. Nucleoside-diphosphate kinase (ATP:dGDP) (EC 2.7.4.6), encoded by WP_043603469.1.
- DGTP + H2O -> DGMP + H+ + Diphosphate in the cytosol. Nucleoside triphosphate pyrophosphorylase (dgtp) (EC 3.6.1.19), encoded by WP_043608761.1 or WP_052426390.1.
- DGMP + H2O -> Deoxyguanosine + Phosphate in the cytosol. 5'-nucleotidase (dGMP) (EC 3.1.3.89), encoded by WP_043608435.1 or WP_043608802.1.
- DGTP + H2O -> Deoxyguanosine + Inorganic triphosphate in the cytosol. Nucleoside triphosphate tripolyhydrolase (EC 3.1.5.1), encoded by WP_081978545.1.
- Reduced thioredoxin + UDP -> DUDP + H2O + Oxidized thioredoxin in the cytosol. Ribonucleoside-diphosphate reductase (UDP) (EC 1.17.4.1), encoded by WP_043602735.1 or WP_043606736.1 or WP_043608651.1 or (WP_043606704.1 and WP_081978732.1).
- ATP + Reduced thioredoxin -> DATP + H2O + Oxidized thioredoxin in the cytosol. Ribonucleoside triphosphate reductase  ATP (EC 1.17.4.2), encoded by WP_043602298.1 or WP_043606774.1.
- GTP + Reduced thioredoxin -> DGTP + H2O + Oxidized thioredoxin in the cytosol. Ribonucleoside triphosphate reductase  GTP (EC 1.17.4.2), encoded by WP_043602298.1 or WP_043606774.1.
- ATP + DTMP <-> ADP + DTDP in the cytosol. DTMP kinase (EC 2.7.4.9), encoded by WP_043607230.1.
- ATP + DTDP <-> ADP + DTTP in the cytosol. Nucleoside-diphosphate kinase (ATP:dTDP) (EC 2.7.4.6), encoded by WP_043603469.1.
- DTTP + H2O -> DTMP + H+ + Diphosphate in the cytosol. Nucleoside triphosphate pyrophosphorylase (dttp) (EC 3.6.1.19), encoded by WP_052426390.1.
- DTMP + H2O -> Phosphate + Thymidine in the cytosol. 5'-nucleotidase (dTMP) (EC 3.1.3.89), encoded by WP_043607548.1 or WP_043608435.1 or WP_043608802.1.
- ATP + Thymidine -> ADP + DTMP + H+ in the cytosol. Thymidine kinase (ATP:thymidine) (EC 2.7.1.21), encoded by WP_043602425.1.

Subsystem: Nucleotide Salvage Pathway